Enzyme classification
Ceratophyllum demersum, MapMan bin assignment (PLAZA 5.0)

Identifier: 50
Child terms with annotated genes: Enzyme classification > EC_1 oxidoreductases (191); Enzyme classification > EC_2 transferases (422); Enzyme classification > EC_3 hydrolases (196); Enzyme classification > EC_4 lyases (31); Enzyme classification > EC_5 isomerases (14); Enzyme classification > EC_6 ligases (10)

Enzyme classification > EC_1 oxidoreductases (191):
CDE04G0260, CDE02G1309, CDE02G0374, CDE04G0301, CDE02G2850, CDE07G0554, CDE06G1353, CDE07G0906, CDE01G0766, CDE11G0812, CDE01G0709, CDE05G0109, CDE05G0934, CDE02G0593, CDE03G0136, CDE08G0348, CDE12G0032, CDE10G0419, CDE06G2791, CDE07G0462, CDE10G1331, CDE05G3120, CDE09G0848, CDE07G0553, CDE04G0221,
CDE03G0274, CDE12G0115, CDE09G0288, CDE02G3589, CDE12G0935, CDE09G0658, CDE10G1308, CDE09G1428, CDE02G2655, CDE10G0918, CDE07G0166, CDE06G1631, CDE02G1082, CDE02G0568, CDE02G1373, CDE11G0758, CDE02G2233, CDE11G0975, CDE08G0210, CDE05G1897, CDE05G3038, CDE06G1412, CDE02G0534, CDE02G2215, CDE07G0336,
CDE10G1065, CDE05G0285, CDE04G0873, CDE04G3661, CDE12G0030, CDE04G3508, CDE06G0275, CDE06G2830, CDE11G0033, CDE08G0108, CDE11G1200, CDE04G1258, CDE01G0645, CDE09G0688, CDE04G3013, CDE07G0497, CDE06G0940, CDE09G0760, CDE02G0354, CDE06G0333, CDE05G1073, CDE10G0296, CDE06G0342, CDE11G0608, CDE10G1295,
CDE05G0943, CDE02G0415, CDE05G1589, CDE02G3309, CDE05G2783, CDE09G0884, CDE05G1531, CDE09G0085, CDE06G1629, CDE11G0780, CDE10G0788, CDE05G0914, CDE07G0743, CDE09G0762, CDE02G4471, CDE02G4174, CDE08G0363, CDE04G3647, CDE06G0065, CDE04G0579, CDE10G0414, CDE06G1376, CDE04G3035, CDE02G3077, CDE11G0092,
CDE04G0298, CDE02G3508, CDE02G2684, CDE06G1718, CDE02G0078, CDE07G1811, CDE04G0446, CDE10G0621, CDE06G2841, CDE12G0516, CDE07G0409, CDE11G0948, CDE02G3021, CDE12G0791, CDE07G1547, CDE05G2478, CDE07G0434, CDE06G0809, CDE09G1104, CDE08G1348, CDE05G1551, CDE05G3689, CDE08G0784, CDE02G1269, CDE02G1171,
CDE06G1174, CDE08G1088, CDE10G0868, CDE10G0084, CDE05G3247, CDE06G1922, CDE07G1323, CDE03G0012, CDE10G1228, CDE09G1429, CDE04G2783, CDE06G2044, CDE09G0639, CDE04G0262, CDE08G1190, CDE04G0422, CDE05G3013, CDE02G3901, CDE02G0535, CDE04G2358, CDE07G0053, CDE08G0688, CDE04G0403, CDE07G0360, CDE07G0393,
CDE02G1180, CDE05G3408, CDE04G2472, CDE02G3495, CDE02G0870, CDE05G2847, CDE06G0070, CDE10G0586, CDE02G2285, CDE07G1377, CDE09G1382, CDE09G0747, CDE01G0808, CDE02G2602, CDE06G0856, CDE07G1790, CDE04G3221, CDE08G0156, CDE09G1415, CDE06G1074, CDE05G3561, CDE05G1752, CDE08G1185, CDE07G0182, CDE05G2340,
CDE06G2604, CDE02G0090, CDE07G0742, CDE01G0058, CDE07G2023, CDE02G1125, CDE07G0931, CDE05G2027, CDE09G0681, CDE05G1654, CDE02G1929, CDE06G1685, CDE03G0378, CDE04G3771, CDE05G1010, CDE02G2246

Enzyme classification > EC_2 transferases (422):
CDE11G0696, CDE07G1668, CDE08G0140, CDE11G1256, CDE04G3006, CDE01G0449, CDE06G2240, CDE04G1994, CDE02G1200, CDE12G0572, CDE05G1435, CDE09G0844, CDE06G2373, CDE08G0742, CDE09G0371, CDE05G0236, CDE05G0707, CDE10G0689, CDE06G0284, CDE10G1013, CDE07G0260, CDE04G3763, CDE12G0460, CDE02G2357, CDE08G1344,
CDE07G1777, CDE10G0316, CDE02G1643, CDE02G3420, CDE07G1726, CDE10G0391, CDE10G0217, CDE02G0716, CDE05G0681, CDE04G2278, CDE07G1816, CDE06G1019, CDE08G1111, CDE08G0035, CDE06G0486, CDE04G0838, CDE05G2496, CDE03G0297, CDE08G1377, CDE03G0046, CDE02G1238, CDE10G0422, CDE02G1746, CDE05G1507, CDE09G0679,
CDE05G0967, CDE08G1697, CDE09G0675, CDE02G3032, CDE09G0392, CDE04G1450, CDE08G0705, CDE04G1729, CDE06G1759, CDE04G1082, CDE06G0454, CDE11G0871, CDE08G0194, CDE04G2899, CDE04G2359, CDE07G0006, CDE11G1112, CDE08G0218, CDE11G0600, CDE04G2664, CDE04G1300, CDE06G1691, CDE05G1931, CDE02G4102, CDE05G0413,
CDE06G2545, CDE12G0422, CDE12G0247, CDE05G0885, CDE02G3058, CDE08G1269, CDE01G0668, CDE05G3657, CDE05G3336, CDE03G0265, CDE11G0928, CDE02G2531, CDE04G0907, CDE06G1053, CDE02G0508, CDE06G0157, CDE06G0932, CDE02G1331, CDE10G0046, CDE02G3458, CDE04G1630, CDE03G0513, CDE02G2257, CDE04G2842, CDE02G0586,
CDE07G0299, CDE05G2647, CDE04G2293, CDE04G0484, CDE01G0676, CDE09G1219, CDE03G0329, CDE04G0017, CDE07G1916, CDE05G0736, CDE03G0475, CDE02G1711, CDE06G0877, CDE04G1179, CDE04G3423, CDE07G0445, CDE02G2699, CDE06G0399, CDE01G0588, CDE07G0310, CDE02G1713, CDE03G0149, CDE06G1559, CDE01G0359, CDE09G0742,
CDE10G0982, CDE08G1243, CDE06G0916, CDE07G0813, CDE05G1173, CDE04G0344, CDE10G1234, CDE04G2697, CDE05G0139, CDE04G3726, CDE01G0423, CDE02G3966, CDE03G0097, CDE02G0222, CDE04G1696, CDE07G1424, CDE04G2279, CDE05G3348, CDE10G1269, CDE11G0618, CDE02G3852, CDE05G1400, CDE02G1398, CDE07G0566, CDE02G4773,
CDE03G0072, CDE08G0573, CDE04G1309, CDE02G1657, CDE02G0498, CDE02G2704, CDE09G1019, CDE05G3521, CDE07G1235, CDE07G0368, CDE06G0929, CDE04G0528, CDE06G0780, CDE05G1574, CDE05G0067, CDE05G2533, CDE04G1127, CDE04G2167, CDE12G0402, CDE05G0664, CDE05G2214, CDE02G3636, CDE04G3096, CDE06G0231, CDE02G4160,
CDE04G0491, CDE02G3180, CDE02G4677, CDE04G3436, CDE05G3105, CDE12G0926, CDE02G2371, CDE06G0564, CDE04G3299, CDE02G0919, CDE09G1059, CDE06G2040, CDE05G0594, CDE05G3556, CDE02G0034, CDE04G2915, CDE04G1078, CDE11G0026, CDE05G0286, CDE06G1695, CDE06G1959, CDE01G0354, CDE06G1599, CDE06G1393, CDE02G2059,
CDE05G1275, CDE02G2545, CDE08G1415, CDE02G3612, CDE04G2751, CDE12G0781, CDE12G0349, CDE10G0381, CDE04G0929, CDE05G0616, CDE06G0949, CDE06G0287, CDE08G1507, CDE02G1142, CDE10G0668, CDE04G1742, CDE06G1491, CDE02G3896, CDE06G2014, CDE05G1593, CDE12G0841, CDE02G0986, CDE10G0409, CDE01G0052, CDE05G3591,
CDE08G0249, CDE04G2873, CDE06G1221, CDE02G0748, CDE02G2373, CDE09G1056, CDE11G0993, CDE01G0397, CDE08G1453, CDE08G1339, CDE05G2329, CDE02G1678, CDE01G0113, CDE11G0736, CDE06G2214, CDE09G0397, CDE02G3930, CDE07G1122, CDE05G0271, CDE08G0935, CDE09G1051, CDE07G1784, CDE10G0486, CDE05G3618, CDE07G1102,
CDE05G2210, CDE02G1437, CDE02G2300, CDE02G2191, CDE04G1318, CDE05G3095, CDE09G1303, CDE04G1174, CDE04G0466, CDE04G2272, CDE10G0271, CDE10G0136, CDE05G2275, CDE12G0329, CDE06G1409, CDE07G1459, CDE02G2627, CDE05G3352, CDE09G1071, CDE09G0702, CDE07G1419, CDE06G0014, CDE05G3447, CDE11G0418, CDE02G3684,
CDE08G1619, CDE08G0141, CDE01G0610, CDE04G0804, CDE04G0550, CDE02G0315, CDE08G0921, CDE04G3228, CDE06G1374, CDE06G0386, CDE04G3535, CDE06G1325, CDE09G1406, CDE05G2954, CDE11G0776, CDE09G1184, CDE04G2789, CDE05G0166, CDE12G0893, CDE11G0415, CDE08G0387, CDE02G1243, CDE02G4183, CDE02G0756, CDE05G3262,
CDE09G0871, CDE12G0055, CDE01G0531, CDE03G0068, CDE07G0478, CDE07G0088, CDE08G0589, CDE02G0939, CDE08G1252, CDE02G1089, CDE02G0480, CDE02G0885, CDE01G0463, CDE06G1572, CDE04G2761, CDE12G0759, CDE07G0603, CDE06G0655, CDE04G1713, CDE02G2577, CDE03G0482, CDE06G0502, CDE02G3292, CDE02G3295, CDE06G0762,
CDE03G0128, CDE01G0136, CDE11G1082, CDE07G0043, CDE05G1446, CDE11G0433, CDE12G0743, CDE05G1172, CDE02G1063, CDE08G0129, CDE04G1425, CDE04G2947, CDE02G1193, CDE11G1205, CDE08G1374, CDE04G2964, CDE04G3435, CDE09G0201, CDE05G0013, CDE05G2865, CDE07G1588, CDE09G0777, CDE01G0071, CDE08G0952, CDE02G2663,
CDE02G2255, CDE02G4542, CDE05G1135, CDE04G3306, CDE06G1663, CDE02G3255, CDE07G2004, CDE01G0039, CDE03G0494, CDE08G1263, CDE11G0620, CDE07G1664, CDE08G0516, CDE08G0853, CDE04G0200, CDE06G0930, CDE02G1639, CDE04G0454, CDE09G0478, CDE04G1246, CDE06G0963, CDE03G0145, CDE05G0085, CDE07G1669, CDE06G2382,
CDE09G0776, CDE12G0218, CDE02G0710, CDE12G0755, CDE07G2035, CDE01G0712, CDE09G1097, CDE11G1156, CDE06G2821, CDE07G1425, CDE04G3740, CDE09G0248, CDE05G2963, CDE02G4796, CDE09G0349, CDE05G2007, CDE09G0156, CDE04G3320, CDE08G0092, CDE02G3975, CDE02G1162, CDE10G0755, CDE04G0570, CDE08G1328, CDE02G0662,
CDE02G3764, CDE11G1113, CDE02G2686, CDE10G0977, CDE09G0412, CDE09G0803, CDE02G4457, CDE02G0991, CDE04G0919, CDE04G2154, CDE04G2469, CDE06G2161, CDE06G2118, CDE07G0355, CDE02G4521, CDE08G0487, CDE05G2457, CDE02G3873, CDE07G0678, CDE05G0977, CDE06G2193, CDE08G0806

Enzyme classification > EC_3 hydrolases (196):
CDE01G0028, CDE01G0035, CDE01G0233, CDE01G0257, CDE01G0466, CDE01G0493, CDE01G0635, CDE01G0708, CDE01G0741, CDE01G0793, CDE02G0059, CDE02G1295, CDE02G1384, CDE02G1490, CDE02G1632, CDE02G1892, CDE02G1954, CDE02G2108, CDE02G2280, CDE02G2389, CDE02G2429, CDE02G2517, CDE02G2604, CDE02G2693, CDE02G2851,
CDE02G2951, CDE02G2955, CDE02G3503, CDE02G3517, CDE02G3646, CDE02G3702, CDE02G3853, CDE02G4186, CDE02G4205, CDE02G4314, CDE02G4575, CDE02G4631, CDE03G0040, CDE04G0019, CDE04G0102, CDE04G0474, CDE04G0793, CDE04G0974, CDE04G1006, CDE04G1071, CDE04G1084, CDE04G1336, CDE04G1537, CDE04G1708, CDE04G1787,
CDE04G1827, CDE04G2057, CDE04G2583, CDE04G2673, CDE04G2843, CDE04G2924, CDE04G2957, CDE04G3022, CDE04G3025, CDE04G3050, CDE04G3151, CDE04G3429, CDE04G3477, CDE04G3559, CDE04G3571, CDE04G3759, CDE05G0140, CDE05G0162, CDE05G0308, CDE05G0378, CDE05G0431, CDE05G0553, CDE05G0561, CDE05G0721, CDE05G0733,
CDE05G0915, CDE05G1004, CDE05G1088, CDE05G1130, CDE05G1193, CDE05G1201, CDE05G1313, CDE05G2291, CDE05G2366, CDE05G2384, CDE05G2541, CDE05G3111, CDE05G3327, CDE05G3429, CDE05G3503, CDE05G3546, CDE05G3684, CDE06G0129, CDE06G0201, CDE06G0232, CDE06G0239, CDE06G0288, CDE06G0491, CDE06G0537, CDE06G0594,
CDE06G0634, CDE06G0682, CDE06G0821, CDE06G0838, CDE06G0886, CDE06G1067, CDE06G1158, CDE06G1264, CDE06G1352, CDE06G1366, CDE06G1425, CDE06G1426, CDE06G1515, CDE06G1560, CDE06G1664, CDE06G1715, CDE06G1886, CDE06G2194, CDE06G2226, CDE06G2601, CDE06G2696, CDE06G2776, CDE06G2781, CDE07G0074, CDE07G0152,
CDE07G0271, CDE07G0426, CDE07G0569, CDE07G0606, CDE07G0648, CDE07G0652, CDE07G1034, CDE07G1105, CDE07G1271, CDE07G1310, CDE07G1367, CDE07G1380, CDE07G1398, CDE07G1430, CDE07G1989, CDE08G0121, CDE08G0386, CDE08G0399, CDE08G0743, CDE08G0755, CDE08G0771, CDE08G0773, CDE08G0780, CDE08G0909, CDE08G1045,
CDE08G1054, CDE08G1293, CDE08G1523, CDE09G0062, CDE09G0143, CDE09G0246, CDE09G0424, CDE09G0551, CDE09G0632, CDE09G0846, CDE09G0868, CDE09G1089, CDE09G1162, CDE10G0087, CDE10G0132, CDE10G0190, CDE10G0214, CDE10G0240, CDE10G0254, CDE10G0266, CDE10G0267, CDE10G0470, CDE10G0485, CDE10G0540, CDE10G0610,
CDE10G0662, CDE10G0698, CDE10G0786, CDE10G0815, CDE10G1011, CDE10G1076, CDE10G1182, CDE10G1187, CDE10G1200, CDE10G1233, CDE11G0041, CDE11G0555, CDE11G0694, CDE11G1055, CDE12G0090, CDE12G0259, CDE12G0324, CDE12G0420, CDE12G0796, CDE12G0915, CDE12G0953

Enzyme classification > EC_4 lyases (31):
- CDE01G0457
- CDE01G0507
- CDE02G0862
- CDE02G2281
- CDE02G3233
- CDE04G0052
- CDE04G0138
- CDE04G1146
- CDE04G1508
- CDE04G1552
- CDE04G1775
- CDE04G2093
- CDE04G3223
- CDE04G3242
- CDE04G3400
- CDE05G1444
- CDE05G2186
- CDE05G2307
- CDE06G0268
- CDE06G0439
- CDE06G0737
- CDE07G0019
- CDE07G0082
- CDE07G0694
- CDE07G0996
- CDE07G1531
- CDE09G0444
- CDE09G0703
- CDE10G0869
- CDE12G0873
- CDE12G0919

Enzyme classification > EC_5 isomerases (14):
- CDE01G0219
- CDE02G1283
- CDE02G2211
- CDE04G0897
- CDE06G0017
- CDE06G0641
- CDE06G1276
- CDE06G1346
- CDE07G0944
- CDE07G1120
- CDE07G1774
- CDE07G2055
- CDE10G0303
- CDE12G0081

Enzyme classification > EC_6 ligases (10):
- CDE05G1166
- CDE02G2413
- CDE05G2747
- CDE04G0745
- CDE04G2930
- CDE08G1234
- CDE05G3086
- CDE03G0318
- CDE05G0810
- CDE02G1568
